One subsystem of iIN800 (YeastsModels), a genome-scale metabolic model of Saccharomyces cerevisiae S288C: 20 reactions and 12 genes.

1. Probable alpha-glucosidase FSP2, EC 3.2.1.20
   maltose_C12H22O11 → 2 alpha-D-glucose_C6H12O6  (cytosol)
   Genes: IMA4

2. Probable alpha-glucosidase FSP2, EC 3.2.1.20
   6-O-(alpha-D-Galactopyranosyl)-D-glucopyranose_C12H22O11 → alpha-D-glucose_C6H12O6 + D-galactose_C6H12O6  (cytosol)
   Genes: IMA4

3. Galactokinase, EC 2.7.1.6
   ATP_C10H16N5O13P3 + D-galactose_C6H12O6 → ADP_C10H15N5O10P2 + D-galactose 1-phosphate_C6H13O9P  (cytosol)
   Genes: GAL1

4. Galactose-1-phosphate uridylyltransferase, EC 2.7.7.12
   D-galactose 1-phosphate_C6H13O9P + UTP_C9H15N2O15P3 ⇌ diphosphate_H4O7P2 + UDP-D-galactose_C15H24N2O17P2  (cytosol)
   Genes: GAL7

5. UTP--glucose-1-phosphate uridylyltransferase, EC 2.7.7.9
   D-glucose 1-phosphate_C6H13O9P + UTP_C9H15N2O15P3 ⇌ diphosphate_H4O7P2 + UDP-glucose_C15H24N2O17P2  (cytosol)
   Genes: UGP1

6. Probable UTP--glucose-1-phosphate uridylyltransferase, EC 2.7.7.9
   D-glucose 1-phosphate_C6H13O9P + UTP_C9H15N2O15P3 ⇌ diphosphate_H4O7P2 + UDP-glucose_C15H24N2O17P2  (cytosol)
   Genes: YHL012W

7. UDP-glucose 4-epimerase, EC 5.1.3.2
   UDP-D-galactose_C15H24N2O17P2 ⇌ UDP-glucose_C15H24N2O17P2  (cytosol)
   Genes: GAL10

8. Galactose-1-phosphate uridylyltransferase, EC 2.7.7.12
   D-galactose 1-phosphate_C6H13O9P + UDP-glucose_C15H24N2O17P2 ⇌ D-glucose 1-phosphate_C6H13O9P + UDP-D-galactose_C15H24N2O17P2  (cytosol)
   Genes: GAL7

9. Alpha-galactosidase, EC 3.2.1.22
   1-alpha-D-galactosyl-myo-inositol_C12H22O11 ⇌ D-galactose_C6H12O6 + myo-inositol_C6H12O6  (cytosol)
   Genes: YBR184W

10. Alpha-galactosidase, EC 3.2.1.22
   epimelibiose_C12H22O11 ⇌ alpha-D-mannose_C6H12O6 + D-galactose_C6H12O6  (cytosol)
   Genes: YBR184W

11. Alpha-galactosidase, EC 3.2.1.22
   3-O-beta-D-galactosyl-sn-glycerol_C9H18O8 ⇌ D-galactose_C6H12O6 + glycerol_C3H8O3  (cytosol)
   Genes: YBR184W

12. Alpha-galactosidase, EC 3.2.1.22
   melibiitol_C12H24O11 ⇌ D-galactose_C6H12O6 + D-sorbitol_C6H14O6  (cytosol)
   Genes: YBR184W

13. Alpha-glucosidase MAL12, EC 3.2.1.20
   maltose_C12H22O11 → 2 alpha-D-glucose_C6H12O6  (cytosol)
   Genes: MAL12

14. Alpha-glucosidase MAL32, EC 3.2.1.20
   maltose_C12H22O11 → 2 alpha-D-glucose_C6H12O6  (cytosol)
   Genes: MAL32

15. Alpha-galactosidase, EC 3.2.1.22
   melibiose_C12H22O11 → alpha-D-glucose_C6H12O6 + D-galactose_C6H12O6  (cytosol)
   Genes: YBR184W

16. Alpha-galactosidase, EC 3.2.1.22
   alpha-D-fucosides_C6H11O5R → alpha-D-glucose_C6H12O6 + D-galactose_C6H12O6  (cytosol)
   Genes: YBR184W

17. Alpha-galactosidase, EC 3.2.1.22
   raffinose_C18H32O16 → D-galactose_C6H12O6 + sucrose_C12H22O11  (cytosol)
   Genes: YBR184W

18. Probable alpha-glucosidase FSP2, EC 3.2.1.20
   maltose_C12H22O11 → 2 alpha-D-glucose_C6H12O6  (cytosol)
   Genes: IMA1

19. Alpha-glucosidase, EC 3.2.1.20
   maltose_C12H22O11 → 2 alpha-D-glucose_C6H12O6  (cytosol)
   Genes: IMA3

20. Probable alpha-glucosidase YJL216C, EC 3.2.1.20
   maltose_C12H22O11 → 2 alpha-D-glucose_C6H12O6  (cytosol)
   Genes: IMA5

Subsystem: Galactose metabolism